A KEGG organism pathway
Organism: Dipodomys spectabilis (banner-tailed kangaroo rat) (Eukaryotes > Animals > Mammals > Rodents)
Projected from a reference pathway through KEGG orthologs, so not all of it need apply to this organism.

Interactions and regulation (reference wiring, genes placed by orthology):
* Fabp2 binds Fatty acid.
* Fabp1 binds Fatty acid.

Genes:
* Acat1 (122110403): acetyl-CoA acetyltransferase, mitochondrial isoform X1 [K00626; EC 2.3.1.9]
* 122116106: acetyl-CoA acetyltransferase, cytosolic-like [K00626; EC 2.3.1.9]
* 122116108: acetyl-CoA acetyltransferase, cytosolic [K00626; EC 2.3.1.9]
* Pla2g3 (122095888): group 3 secretory phospholipase A2 [K01047; EC 3.1.1.4]
* Pla2g1b (122099052): phospholipase A2 [K01047; EC 3.1.1.4]
* Pla2g2d (122115232): group IID secretory phospholipase A2 [K01047; EC 3.1.1.4]
* Pla2g2a (122115288): phospholipase A2, membrane associated [K01047; EC 3.1.1.4]
* Pla2g5 (122115300): phospholipase A2 group V [K01047; EC 3.1.1.4]
* Pla2g2c (122115334): putative inactive group IIC secretory phospholipase A2 [K01047; EC 3.1.1.4]
* Pla2g2f (122115335): group IIF secretory phospholipase A2 [K01047; EC 3.1.1.4]
* Pla2g2e (122115336): group IIE secretory phospholipase A2 [K01047; EC 3.1.1.4]
* Pla2g12b (122116562): group XIIB secretory phospholipase A2-like protein isoform X1 [K01047; EC 3.1.1.4]
* 122123709: group 10 secretory phospholipase A2-like [K01047; EC 3.1.1.4]
* Pla2g12a (122127155): group XIIA secretory phospholipase A2 [K01047; EC 3.1.1.4]
* Plpp1 (122117126): phospholipid phosphatase 1 isoform X1 [K01080; EC 3.1.3.4, 3.1.3.113, 3.1.3.114, 3.1.3.115]
* 122122707: phospholipid phosphatase 3-like [K01080; EC 3.1.3.4, 3.1.3.113, 3.1.3.114, 3.1.3.115]
* Plpp2 (122122805): phospholipid phosphatase 2 isoform X1 [K01080; EC 3.1.3.4, 3.1.3.113, 3.1.3.114, 3.1.3.115]
* Plpp3 (122124500): phospholipid phosphatase 3 [K01080; EC 3.1.3.4, 3.1.3.113, 3.1.3.114, 3.1.3.115]
* Abca1 (122123988): phospholipid-transporting ATPase ABCA1 isoform X1 [K05641]
* Abcg5 (122104571): ATP-binding cassette sub-family G member 5 [K05683]
* Abcg8 (122104567): ATP-binding cassette sub-family G member 8 isoform X1 [K05684]
* Cd36 (122111825): platelet glycoprotein 4 [K06259]
* Slc27a1 (122100840): long-chain fatty acid transport protein 1 [K08745; EC 6.2.1.-]
* Slc27a4 (122109019): long-chain fatty acid transport protein 4 [K08745; EC 6.2.1.-]
* Fabp1 (122116899): fatty acid-binding protein 1, liver [K08750]
* Fabp2 (122123190): fatty acid-binding protein 2, intestinal [K08751]
* Apoa1 (122110258): apolipoprotein A-I [K08757]
* Apoa4 (122110330): apolipoprotein A-IV [K08760]
* Dgat1 (122098871): diacylglycerol O-acyltransferase 1 [K11155; EC 2.3.1.20, 2.3.1.75, 2.3.1.76]
* Dgat2 (122116390): diacylglycerol O-acyltransferase 2 [K11160; EC 2.3.1.20, 2.3.1.75]
* Cel (122108983): bile salt-activated lipase [K12298; EC 3.1.1.3, 3.1.1.13]
* Agpat2 (122108993): 1-acyl-sn-glycerol-3-phosphate acyltransferase beta [K13509; EC 2.3.1.51]
* Agpat1 (122111056): 1-acyl-sn-glycerol-3-phosphate acyltransferase alpha [K13509; EC 2.3.1.51]
* Scarb1 (122098571): scavenger receptor class B member 1 isoform X1 [K13885]
* 122115874: pancreatic triacylglycerol lipase [K14073; EC 3.1.1.3]
* 122115875: pancreatic triacylglycerol lipase-like [K14073; EC 3.1.1.3]
* 122115779: inactive pancreatic lipase-related protein 1 [K14074; EC 3.1.1.3]
* 122115858: pancreatic lipase-related protein 2-like [K14075; EC 3.1.1.3]
* Lipf (122115783): gastric triacylglycerol lipase [K14452; EC 3.1.1.3]
* Got2 (122119415): aspartate aminotransferase, mitochondrial [K14455; EC 2.6.1.1]
* Mogat2 (122115707): 2-acylglycerol O-acyltransferase 2 [K14457; EC 2.3.1.22]
* Clps (122111490): colipase [K14460]
* Npc1l1 (122128077): LOW QUALITY PROTEIN: NPC1-like intracellular cholesterol transporter 1 [K14461]
* Apob (122108762): apolipoprotein B-100 [K14462]
* Mttp (122127161): microsomal triglyceride transfer protein large subunit [K14463]

This pathway is Fat digestion and absorption - Dipodomys spectabilis (banner-tailed kangaroo rat).
KEGG pathway dsp04975
Class: Organismal Systems > Digestive system
